Glutathione metabolism in Bacillus massiliosenegalensis JC6
Subsystem of AGORA2 Bacillus massiliosenegalensis JC6, a genome-scale metabolic model of Bacillus massiliosenegalensis JC6, version 2.01. It holds 4 reactions and 6 genes.

1. (5-Glutamyl)-peptide:amino-acid 5-glutamyltransferase (5GLUP5T1), EC 2.3.2.2
   L-3-Cyanoalanine + L-glutamate + H+ <-> gamma-Glutamyl-beta-cyanoalanine + H2O  (cytosol)
   Genes: BMSHG_RS07385 or BMSHG_RS14065

2. (5-Glutamyl)-peptide:amino-acid 5-glutamyltransferase (5GLUP5T2), EC 2.3.2.2
   L-3-Cyanoalanine + L-glutamate + 2 H+ -> gamma-Glutamyl-3-aminopropiononitrile + CO2 + H2O  (cytosol)
   Genes: BMSHG_RS14065 or BMSHG_RS07385

3. Alanyl Aminopeptidase (Cys-Gly) (AMPTASECG), EC 3.4.11.1, 3.4.11.2, 3.4.11.23, 3.4.13.-, 3.4.13.18
   L-cysteinylglycine + H2O -> L-cysteine + Glycine  (cytosol)
   Genes: (BMSHG_RS14975 or BMSHG_RS24500) or BMSHG_RS19455 or BMSHG_RS10830

4. Gamma-glutamyltransferase (GGTA), EC 2.3.2.2
   L-cysteinylglycine + L-glutamate -> Reduced glutathione + H2O  (cytosol)
   Genes: BMSHG_RS07385 or BMSHG_RS14065

Genes: BMSHG_RS07385, BMSHG_RS14065, BMSHG_RS14975, BMSHG_RS24500, BMSHG_RS19455, BMSHG_RS10830